Lipid metabolism > lipid degradation > triacylglycerol lipase activities > monoacylglycerol lipase
Durio zibethinus, MapMan bin assignment (PLAZA 5.0)

Identifier: 5.7.1.1
Parent bin: Lipid metabolism > lipid degradation > triacylglycerol lipase activities

Genes assigned to this bin (10):
- Duzib235G0917
- Duzib251G0831
- Duzib133G1050
- Duzib138G1029
- Duzib114G0762
- Duzib133G0868
- Duzib106G1993
- Duzib192G0157
- Duzib128G0526
- Duzib138G0707
